Cell cycle organisation > mitosis and meiosis > meiotic recombination > meiotic crossover
Beta vulgaris, MapMan bin assignment (PLAZA 5.0)

Identifier: 13.3.5.5
Parent bin: Cell cycle organisation > mitosis and meiosis > meiotic recombination
Child terms with annotated genes: Cell cycle organisation > mitosis and meiosis > meiotic recombination > meiotic crossover > class I interference-sensitive crossover pathway (10); Cell cycle organisation > mitosis and meiosis > meiotic recombination > meiotic crossover > class II interference-insensitive crossover pathway (6); Cell cycle organisation > mitosis and meiosis > meiotic recombination > meiotic crossover > RTR Holliday junction dissolution complex (4); Cell cycle organisation > mitosis and meiosis > meiotic recombination > meiotic crossover > FANCM-MHF DNA remodeling complex (2); Cell cycle organisation > mitosis and meiosis > meiotic recombination > meiotic crossover > FIGL1-FLIP meiotic crossover regulator complex (2)

Cell cycle organisation > mitosis and meiosis > meiotic recombination > meiotic crossover > class I interference-sensitive crossover pathway (10):
EL10Ac5g10584, EL10Ac4g08417, EL10Ac7g17228, EL10Ac1g01267, EL10Ac5g12365, EL10Ac3g05643, EL10Ac4g07775, EL10Ac5g10654, EL10Ac1g01221, EL10Ac2g04824

Cell cycle organisation > mitosis and meiosis > meiotic recombination > meiotic crossover > class II interference-insensitive crossover pathway (6):
EL10Ac6g15224 EL10Ac2g02867 EL10Ac5g11188 EL10Ac3g05665 EL10Ac3g05589 EL10Ac1g00966

Cell cycle organisation > mitosis and meiosis > meiotic recombination > meiotic crossover > RTR Holliday junction dissolution complex (4):
EL10Ac5g11383 EL10Ac9g21047 EL10Ac9g21897 EL10Ac4g09621

Cell cycle organisation > mitosis and meiosis > meiotic recombination > meiotic crossover > FANCM-MHF DNA remodeling complex (2):
EL10Ac1g00109, EL10Ac5g11295

Cell cycle organisation > mitosis and meiosis > meiotic recombination > meiotic crossover > FIGL1-FLIP meiotic crossover regulator complex (2):
EL10Ac3g06781, EL10Ac6g15362
